A KEGG organism pathway
Organism: Archangium gephyra (Prokaryotes > Bacteria > Myxococcota > Archangium)
Projected from a reference pathway through KEGG orthologs, so not all of it need apply to this organism.

## Genes
- AA314_01641: RND efflux system, outer membrane lipoprotein, NodT family [K12340]
- AA314_01789: Heavy metal RND efflux outer membrane protein, CzcC family [K12340]
- AA314_04661: Heavy metal RND efflux outer membrane protein, CzcC family [K12340]
- AA314_05747: Heavy metal RND efflux outer membrane protein, CzcC family [K12340]
- AA314_05909: Heavy metal RND efflux outer membrane protein, CzcC family [K12340]
- AA314_06142: Cobalt-zinc-cadmium resistance protein CzcA [K12340]
- AA314_08941: Outer membrane protein [K12340]
- AA314_07455: Type III secretion bridge between inner and outermembrane lipoprotein [K03222]
- AA314_08055: Type III secretion bridge between inner and outermembrane lipoprotein [K03222]
- AA314_07447: Flagellar biosynthesis protein FliP [K03226]
- AA314_08051: Flagellar biosynthesis protein FliP [K03226]
- AA314_08049: Flagellar biosynthesis protein FliR [K03228]
- AA314_08048: Flagellar biosynthesis protein FlhB [K03229]
- AA314_07425: Flagellar biosynthesis protein FlhA [K03230]
- AA314_08047: Flagellar biosynthesis protein FlhA [K03230]
- AA314_07452: Flagellum-specific ATP synthase FliI [K03224; EC 7.4.2.8]
- AA314_08053: type III secretion system apparatus protein YscQ/HrcQ [K03225]
- AA314_07453: flagellar assembly protein FliH, putative [K03223]
- AA314_07343: General secretion pathway protein D [K02453]
- AA314_07342: General secretion pathway protein C [K02452]
- AA314_08218: General secretion pathway protein C [K02452]
- AA314_02580: General secretion pathway protein F [K02455]
- AA314_07345: General secretion pathway protein F [K02455]
- AA314_00192: General secretion pathway protein G [K02456]
- AA314_02533: General secretion pathway protein G [K02456]
- AA314_07347: General secretion pathway protein G [K02456]
- AA314_07348: General secretion pathway protein G [K02456]
- AA314_07349: General secretion pathway protein H [K02457]
- AA314_07350: General secretion pathway protein I [K02458]
- AA314_07351: General secretion pathway protein J [K02459]
- AA314_07352: Hypothetical protein [K02460]
- AA314_07353: Putative general secretion pathway protein L [K02461]
- AA314_07354: General secretion pathway protein M [K02462]
- AA314_06133: General secretion pathway protein E [K02454; EC 7.4.2.8]
- AA314_07102: Type II secretory pathway, ATPase PulE/Tfp pilus assembly pathway, ATPase PilB [K02454; EC 7.4.2.8]
- AA314_07344: General secretion pathway protein E [K02454; EC 7.4.2.8]
- AA314_10019: Type IV fimbrial assembly, ATPase PilB [K02454; EC 7.4.2.8]
- AA314_04248: Protein-export membrane protein SecD [K03072]
- AA314_04249: Protein-export membrane protein SecF [K03074]
- AA314_06556: Preprotein translocase subunit SecE [K03073]
- AA314_06825: Preprotein translocase subunit SecG [K03075]
- AA314_04749: Preprotein translocase secY subunit [K03076]
- AA314_04247: Preprotein translocase subunit YajC [K03210]
- AA314_00452: Inner membrane protein translocase component YidC, long form [K03217]
- AA314_03525: Protein export cytoplasm protein SecA ATPase RNA helicase [K03070; EC 7.4.2.8]
- AA314_08198: Signal recognition particle receptor protein FtsY [K03110]
- AA314_04043: Signal recognition particle, subunit Ffh SRP54 [K03106; EC 3.6.5.4]
- AA314_08318: MttA/Hcf106 family domain protein [K03116]
- AA314_08540: Twin-arginine translocation protein TatB [K03117]
- AA314_08539: Twin-arginine translocation protein TatC [K03118]
- AA314_00321: Hypothetical protein [K11904]
- AA314_00325: Hypothetical protein [K11904]
- AA314_03858: Hypothetical protein [K11904]
- AA314_08094: Hypothetical protein [K11904]
- AA314_08095: Hypothetical protein [K11904]
- AA314_03862: Putative cytoplasmic protein USSDB7A [K11903]
- AA314_08442: secreted protein Hcp [K11903]
- AA314_08434: Type VI secretion lipoprotein/VasD [K11906]
- AA314_08437: IcmF-related protein [K11891]
- AA314_03868: Hypothetical protein [K11892]
- AA314_05716: Hypothetical protein [K11892]
- AA314_08436: Putative transmembrane protein [K11892]
- AA314_08446: ClpB protein [K11907]

Name of this pathway: Bacterial secretion system - Archangium gephyra
KEGG pathway age03070
Class: Environmental Information Processing > Membrane transport

Gram-negative bacteria secrete a wide range of proteins whose functions include biogenesis of organelles, such as pilli and flagella, nutrient acquisition, virulence, and efflux of drugs and other toxins. Six distinct secretion systems have been shown to mediate protein export through the inner and outer membranes of Gram-negative bacteria. These pathways are highly conserved throughout the Gram-negative bacterial species. In Gram-positive bacteria, secreted proteins are commonly translocated across the single membrane by the Sec pathway or the two-arginine (Tat) pathway.
